Pathway: Bacterial chemotaxis - Alterisphingorhabdus coralli
KEGG pathway acoa02030
Organism: Alterisphingorhabdus coralli (Prokaryotes > Bacteria > Alphaproteobacteria > Alterisphingorhabdus)
Derived from the reference map by orthology, which does not show that the pathway is active here.
Only part of this genome's gene assignments is listed here.
Class: Cellular Processes > Cell motility

## Genes
  fliN (RB602_13125): flagellar motor switch protein FliN [K02417]
  RB602_07005: chemotaxis protein CheA [K03407; EC 2.7.13.3]
